One subsystem of Gut microbiome atlas model msp_2010, a genome-scale metabolic model of unclassified Anaeroplasmataceae (metagenomic species pangenome msp_2010): 3 reactions.
The model file names no subsystems; reactions are grouped by the subsystem or pathway that their identifiers have in BiGG, VMH, KEGG or MetaCyc, so a group may be only a fragment of its pathway.

reaction | equation | compartment | EC | gene rule | PMID
L-Histidinol-phosphate phosphohydrolase | H2O + L-histidinol-phosphate => Phosphate + H+ + L-Histidinol | cytosol | 3.1.3.15 | - | -
Imidazole acetaldehyde:NAD+ oxidoreductase | H2O + NAD + Imidazole acetaldehyde => NADH + 2 H+ + 4-Imidazoleacetate | cytosol | 1.2.1.3 | - | -
Imidazole-glycerol-3-phosphate synthase | L-Glutamine + phosphoribulosylformimino-AICAR-phosphate => L-Glutamate + H+ + D-erythro-imidazol-glycerol-phosphate + AICAR | cytosol | 2.4.2.-, 4.1.3.-, 4.3.2.10 | - | -

Subsystem: Histidine metabolism